A KEGG organism pathway
Organism: Rugositalea oryzae (Prokaryotes > Bacteria > Alphaproteobacteria > Rugositalea)
Projected from a reference pathway through KEGG orthologs, so not all of it need apply to this organism.

Reactions
Benzyl alcohol => Benzaldehyde. Benzyl alcohol + NAD+ <=> Benzaldehyde + NADH + H+ (R01763, EC 1.1.1.90). Catalysed by aryl-alcohol dehydrogenase: RHPLAN_58050.
3-Cresol => 2,3-Dihydroxytoluene. 3-Cresol + Oxygen + NADPH + H+ <=> 2,3-Dihydroxytoluene + NADP+ + H2O (R03566, EC 1.14.13.7). Catalysed by phenol 2-monooxygenase (NADPH): RHPLAN_06530.
3-Methyl-cis,cis-hexadienedioate => 4-Methylmuconolactone. 4-Methylmuconolactone <=> 3-Methyl-cis,cis-hexadienedioate (R05300, EC 5.5.1.1). Catalysed by muconate cycloisomerase: RHPLAN_62080.
3-Methyl-cis,cis-hexadienedioate <=> 3-Methylmuconolactone (R09229, EC 5.5.1.1). Catalysed by muconate cycloisomerase: RHPLAN_62080.
3-Chloro-2-methyldienelactone => 3-Chloro-2-methylmaleylacetate. 3-Chloro-2-methyldienelactone + H2O <=> 3-Chloro-2-methylmaleylacetate (R09220, EC 3.1.1.45). Catalysed by carboxymethylenebutenolidase: RHPLAN_34570, RHPLAN_44230, RHPLAN_68540.
2-Chloro-5-methyl-cis-dienelactone => 2-Chloro-5-methylmaleylacetate. 2-Chloro-5-methyl-cis-dienelactone + H2O <=> 2-Chloro-5-methylmaleylacetate (R09222, EC 3.1.1.45). Catalysed by carboxymethylenebutenolidase: RHPLAN_34570, RHPLAN_44230, RHPLAN_68540.
2-Chloro-5-methylmaleylacetate => 5-Methylmaleylacetate. 2-Chloro-5-methylmaleylacetate + NADH + H+ <=> 5-Methylmaleylacetate + NAD+ + Hydrochloric acid (R09223, EC 1.3.1.32). Catalysed by maleylacetate reductase: RHPLAN_46140.
5-Methylmaleylacetate => 2-Methyl-3-oxoadipate. 5-Methylmaleylacetate + NADH + H+ <=> 2-Methyl-3-oxoadipate + NAD+ (R09224, EC 1.3.1.32). Catalysed by maleylacetate reductase: RHPLAN_46140.

Compounds on the reference map, across all species
Succinyl-CoA; 4-Hydroxybenzoate; Benzoate; 3,4-Dihydroxybenzoate; Benzaldehyde; Benzoyl-CoA; Benzyl alcohol; 3-Hydroxybenzoate; 4-Hydroxybenzaldehyde; Toluene; 3-Cresol; 4-Cresol; o-Cresol; 4-Sulfobenzoate; 2,3-Dihydroxytoluene; 3-Hydroxybenzaldehyde; 3-Hydroxybenzyl alcohol; 3-Methyl-cis,cis-hexadienedioate; 3-Methylmuconolactone; 4-Methylmuconolactone; Toluene-cis-dihydrodiol; Toluene-4-sulfonate; 4-Sulfobenzyl alcohol; 4-Sulfobenzaldehyde; 4-Methylcatechol; Benzylsuccinate; Benzylsuccinyl-CoA; E-Phenylitaconyl-CoA; (2S)-[(R)-Hydroxy(phenyl)methyl]succinyl-CoA; (S)-2-Benzoylsuccinyl-CoA; 2,4-Dimethylphenol; 2,4-Dichlorotoluene; 4,6-Dichloro-3-methyl-cis-1,2-dihydroxycyclohexa-3,5-diene; 4,6-Dichloro-3-methylcatechol; 3,5-Dichloro-2-methylmuconate; 2-Chloro-5-methyl-cis-dienelactone; 2-Chloro-5-methylmaleylacetate; 5-Methylmaleylacetate; 2-Methyl-3-oxoadipate; 3,5-Dichloro-2-methylmuconolactone; 3-Chloro-2-methyldienelactone; 3-Chloro-2-methylmaleylacetate; 4-Methyl-3-oxoadipate-enol-lactone; 4-Methyl-3-oxoadipate; 4-Hydroxy-3-methylbenzaldehyde; 4-Hydroxy-3-methylbenzoate; 4-Hydroxyisophthalate

Name of this pathway: Toluene degradation - Rugositalea oryzae
KEGG pathway rhz00623
Class: Metabolism > Xenobiotics biodegradation and metabolism

Related pathways
Benzoate degradation; Xylene degradation
